Organism: Rothia nasimurium. Proteins placed by automatic annotation (unreviewed entries).

Sub-pathway: GMP from XMP (L-Gln route)
Step 1 of 1: GMP synthase (glutamine-hydrolyzing) (EC 6.3.5.2). Genes: guaA (A7979_09880, A0A1Y1RS00)
  XMP + L-glutamine + ATP + H2O = GMP + L-glutamate + AMP + diphosphate + 2 H(+) [RHEA:11680]

Pathway: GMP biosynthesis (purine metabolism) in Rothia nasimurium.
